# Carbohydrate metabolism > nucleotide sugar biosynthesis > GDP-L-fucose biosynthesis > de novo biosynthesis

Organism: Ananas comosus
Source: MapMan bin assignment (PLAZA 5.0)

Carbohydrate metabolism > nucleotide sugar biosynthesis > GDP-L-fucose biosynthesis > de novo biosynthesis > GDP-D-mannose 4,6-dehydratase (MUR1) (1):
Aco025405

Carbohydrate metabolism > nucleotide sugar biosynthesis > GDP-L-fucose biosynthesis > de novo biosynthesis > GDP-L-fucose synthase (1):
Aco008227

Identifier: 3.13.2.1
Parent bin: Carbohydrate metabolism > nucleotide sugar biosynthesis > GDP-L-fucose biosynthesis
Child terms with annotated genes: Carbohydrate metabolism > nucleotide sugar biosynthesis > GDP-L-fucose biosynthesis > de novo biosynthesis > GDP-D-mannose 4,6-dehydratase (MUR1) (1); Carbohydrate metabolism > nucleotide sugar biosynthesis > GDP-L-fucose biosynthesis > de novo biosynthesis > GDP-L-fucose synthase (1)
